Pathway: Integrated stress response (ISR) signaling pathway - Fluviispira sanaruensis
KEGG pathway sbf04156
Organism: Fluviispira sanaruensis (Prokaryotes > Bacteria > Bdellovibrionota > Fluviispira)
Derived from the reference map by orthology, which does not show that the pathway is active here.
Class: Cellular Processes > Cell growth and death

## Genes
* JCM31447_311800: molecular chaperone HtpG [K04079]
* JCM31447_02850: tRNA-Met [K14230]
* JCM31447_04240: tRNA-Met [K14230]
* JCM31447_22260: tRNA-Met [K14230]
* JCM31447_04580: molecular chaperone DnaK [K04043]
* JCM31447_08750: heat-shock protein Hsp70 [K04043]
* groL (JCM31447_22330): molecular chaperone GroEL [K04077; EC 5.6.1.7]
* groL (JCM31447_29320): molecular chaperone GroEL [K04077; EC 5.6.1.7]
